Guanine degradation in Aliiroseovarius crassostreae

Class: Purine metabolism. Proteins placed by automatic annotation (unreviewed entries).

Sub-pathway: xanthine from guanine
Step 1 of 1: guanine deaminase (EC 3.5.4.3). Genes: AKJ29_16100 (A0A0P7J769)
  guanine + H2O + H(+) = xanthine + NH4(+) [RHEA:14665]
